Hydrogen sulfide biosynthesis in Hyaloscypha hepaticicola

Class: Sulfur metabolism. Proteins placed by automatic annotation (unreviewed entries).

Sub-pathway: sulfite from sulfate
Step 1 of 3: sulfate adenylyltransferase (EC 2.7.7.4); adenylyl-sulfate kinase (EC 2.7.1.25). Genes: MET3 (NA56DRAFT_698717, A0A2J6QHB8)
  sulfate + ATP + H(+) = adenosine 5'-phosphosulfate + diphosphate [RHEA:18133]
  adenosine 5'-phosphosulfate + ATP = 3'-phosphoadenylyl sulfate + ADP + H(+) [RHEA:24152]
